Urate degradation in Oxyruncus cristatus

Class: Purine metabolism. Proteins placed by automatic annotation (unreviewed entries).

Sub-pathway: (S)-allantoin from urate
Step 1 of 3: factor independent urate hydroxylase (EC 1.7.3.3). Genes: Uox (OXYCRI_R14108, A0A7L1A0J6)
  urate + O2 + H2O = 5-hydroxyisourate + H2O2 [RHEA:21368]
